One subsystem of EMBL GEMs Chromohalobacter japonicus CJ, a genome-scale metabolic model of Chromohalobacter japonicus CJ: 3 reactions and 7 genes.
The model file names no subsystems; reactions are grouped by the subsystem or pathway that their identifiers have in BiGG, VMH, KEGG or MetaCyc, so a group may be only a fragment of its pathway.

reaction | equation | compartment | EC | gene rule | PMID
Alcohol dehydrogenase  glycerol  NADP | D-Glyceraldehyde + H+ + Nicotinamide adenine dinucleotide phosphate - reduced => Glycerol + Nicotinamide adenine dinucleotide phosphate | cytosol | 1.1.1.72 | WP_040240880.1 or WP_040245006.1 | -
Dihydroxyacetone kinase | ATP + Dihydroxyacetone => ADP + Dihydroxyacetone phosphate + H+ | cytosol | 2.7.1.29 | WP_040239644.1 or WP_040241981.1 | -
D-Glyceraldehyde dehydrogenase | D-Glyceraldehyde + H2O + Nicotinamide adenine dinucleotide => (R)-Glycerate + 2 H+ + Nicotinamide adenine dinucleotide - reduced | cytosol | 1.2.1.3 | WP_040240836.1 or WP_040242976.1 or WP_040242999.1 | -

Genes: WP_040240880.1, WP_040245006.1, WP_040239644.1, WP_040241981.1, WP_040240836.1, WP_040242976.1, WP_040242999.1

Subsystem: Glycerolipid metabolism